CTP biosynthesis via de novo pathway in Marinomonas balearica

Class: Pyrimidine metabolism. Proteins placed by automatic annotation (unreviewed entries).

Sub-pathway: UDP from UMP (UMPK route)
Step 1 of 1: UMP kinase (EC 2.7.4.22). Genes: pyrH (DFP79_2961, A0A4R6M4Z2)
  UMP + ATP = UDP + ADP [RHEA:24400]

Sub-pathway: CTP from UDP
Step 2 of 2: CTP synthase (glutamine hydrolyzing) (EC 6.3.4.2). Genes: pyrG (DFP79_2983, A0A4R6M502)
  UTP + L-glutamine + ATP + H2O = CTP + L-glutamate + ADP + phosphate + 2 H(+) [RHEA:26426]
  L-glutamine + H2O = L-glutamate + NH4(+) [RHEA:15889]
  UTP + NH4(+) + ATP = CTP + ADP + phosphate + 2 H(+) [RHEA:16597]
